N-glycan degradation in Aspergillus niger CBS 513.88

Class: Glycan metabolism. Proteins placed by automatic annotation (unreviewed entries).

Other members. Genes: An01g01260 (A2Q7M5), An01g06630 (A2Q948), An02g00610 (A2QBM9), An05g02410 (A2QL36)
